Organism: Meridianimarinicoccus aquatilis. Proteins placed by automatic annotation (unreviewed entries).

Other members. Genes: puuE (E2L05_17370, A0A4R6AM03)

Pathway: urate degradation (purine metabolism) in Meridianimarinicoccus aquatilis.
